2759694.3 (emmamglass/bacterialvaginosis_interactions): Arginine and proline metabolism
Organism: Gardnerella massiliensis
13 reactions and 10 genes.
The model file names no subsystems; reactions are grouped by the subsystem or pathway that their identifiers have in BiGG, VMH, KEGG or MetaCyc, so a group may be only a fragment of its pathway.
Gene identifiers with a prefix, such as gva:HMPREF0424_1220, appear to be sequence matches in KEGG and can belong to other species.

- (2S,4R)-2-amino-4-hydroxypentanedioate + 2-Oxoglutarate <=> (2R)-2-hydroxy-4-oxopentanedioate + L-Glutamate in the cytosol. L-erythro-4-Hydroxyglutamate:2-oxoglutarate aminotransferase (EC 2.6.1.1, 2.6.1.23), encoded by gva:HMPREF0424_1220.
- ATP + L-Glutamate <=> ADP + L-Glutamyl 5-phosphate in the cytosol. ATP-L-glutamate 5-phosphotransferase (EC 2.7.2.11), encoded by gva:HMPREF0424_1221.
- L-Glutamyl 5-phosphate + NADPH + H+ => L-Glutamate5-semialdehyde + NADP + Phosphate in the cytosol. Glutamate-5-Semialdehyde Dehydrogenase, Glyoxysome (EC 1.2.1.41), encoded by gva:HMPREF0424_1018.
- Ornithine => L-Proline + NH3 in the cytosol. L-Ornithine Ammonia-Lyase (Cyclizing; L-Proline-Forming) (EC 4.3.1.12), encoded by car:cauri_1343.
- L-Proline => D-Proline in the cytosol. Proline Racemase (EC 5.1.1.4), encoded by hdi:HDIA_0807.
- NADP + L-Proline <=> 1-Pyrroline-5-carboxylate + NADPH + 2 H+ in the cytosol. 1-pyrroline-5-carboxylate reductase (EC 1.5.1.2), encoded by gva:HMPREF0424_0647.
- NAD + L-Proline <=> NADH + 2 H+ + 1-Pyrroline-5-carboxylate in the cytosol. 1-pyrroline-5-carboxylate reductase (EC 1.5.1.2), encoded by gva:HMPREF0424_0647.
- trans-4-Hydroxy-L-proline + NAD <=> 3-Hydroxy-L-1-pyrroline-5-carboxylate + NADH + 2 H+ in the cytosol. HPROa (EC 1.5.1.2), encoded by gva:HMPREF0424_0647.
- NADP + trans-4-Hydroxy-L-proline <=> NADPH + 2 H+ + 3-Hydroxy-L-1-pyrroline-5-carboxylate in the cytosol. L-hydroxyproline dehydrogenase (NADP) (EC 1.5.1.2), encoded by gva:HMPREF0424_0647.
- 4-Guanidinobutanamide + H2O => 4-Guanidinobutanoate + NH3 in the cytosol. 4-Guanidinobutanamide amidohydrolase (EC 3.5.1.4), encoded by lagg:B0E33_10030 or vei:Veis_0353.
- gamma-L-Glutamylputrescine + H2O + O2 => gamma-glutamyl-gamma-butyraldehyde + H2O2 + NH3 in the cytosol. rxn05124 (EC 1.4.3.-, 1.4.3.M3), encoded by bac:BamMC406_5161.
- Putrescine + Acetyl-CoA => N-Acetylputrescine + CoA + H+ in the cytosol. Acetyl-Coa:Putrescine N-Acetyltransferase (EC 2.3.1.57), encoded by wcf:C6P13_05560.
- Ornithine + Carbamoylphosphate => Phosphate + H+ + Citrulline in the cytosol. Carbamoyl-phosphate:L-ornithine carbamoyltransferase (EC 2.1.3.3), no gene assigned.

Genes: hdi:HDIA_0807, gva:HMPREF0424_1220, car:cauri_1343, gva:HMPREF0424_0647, lagg:B0E33_10030, vei:Veis_0353, gva:HMPREF0424_1018, bac:BamMC406_5161, wcf:C6P13_05560, gva:HMPREF0424_1221